Organism: Arabidopsis halleri
Source: PlantRegMap
Method: promoter motif matches that lie in conserved elements or pass the FunTFBS conservation filter

Targets with a functional binding site (FunTFBS) (40):
Araha.1744s0006, Araha.23250s0002, Araha.3691s0003, Araha.69001s0001, Araha.0722s0001, Araha.1084s0014, Araha.4056s0004, Araha.7283s0002, Araha.41373s0002, Araha.9941s0009, Araha.5438s0008, Araha.10789s0009, Araha.1435s0001, Araha.33615s0001, Araha.12776s0003, Araha.13291s0007, Araha.6605s0007, Araha.11808s0003, Araha.6929s0002, Araha.1654s0005, Araha.8600s0002, Araha.12666s0020, Araha.14933s0008, Araha.0602s0025, Araha.13184s0014,
Araha.5900s0002, Araha.20049s0003, Araha.18444s0003, Araha.14227s0011, Araha.1871s0004, Araha.1283s0004, Araha.6310s0001, Araha.10415s0019, Araha.13516s0010, Araha.35580s0002, Araha.10593s0001, Araha.0776s0003, Araha.13184s0015, Araha.2163s0008, Araha.13055s0001

Targets with a motif in a conserved element (159):
Araha.0436s0001, Araha.9617s0006, Araha.6102s0001, Araha.0898s0001, Araha.1610s0014, Araha.35397s0002, Araha.17389s0001, Araha.26638s0002, Araha.0602s0014, Araha.5715s0009, Araha.1949s0001, Araha.6840s0001, Araha.8755s0004, Araha.3034s0045, Araha.3539s0016, Araha.50753s0004, Araha.11348s0003, Araha.29128s0003, Araha.3105s0044, Araha.0391s0007, Araha.6308s0005, Araha.0550s0030, Araha.4647s0002, Araha.3284s0022, Araha.38495s0002,
Araha.5150s0003, Araha.15705s0006, Araha.2734s0004, Araha.12581s0004, Araha.4590s0004, Araha.18806s0002, Araha.5715s0016, Araha.0265s0001, Araha.9462s0004, Araha.23444s0006, Araha.0887s0014, Araha.12732s0016, Araha.31003s0002, Araha.2773s0003, Araha.18525s0001, Araha.0898s0011, Araha.0321s0006, Araha.7575s0001, Araha.4647s0016, Araha.25219s0003, Araha.1138s0024, Araha.9570s0012, Araha.8490s0006, Araha.4024s0002, Araha.0602s0024,
Araha.7254s0007, Araha.6629s0001, Araha.0722s0004, Araha.14088s0007, Araha.32204s0002, Araha.4414s0021, Araha.1854s0009, Araha.6236s0007, Araha.15483s0005, Araha.39200s0005, Araha.10973s0005, Araha.48675s0012, Araha.1145s0004, Araha.14169s0003, Araha.4309s0010, Araha.19208s0001, Araha.27556s0003, Araha.19411s0001, Araha.15627s0013, Araha.29161s0002, Araha.7283s0008, Araha.1412s0003, Araha.3134s0008, Araha.6872s0010, Araha.3806s0018,
Araha.2756s0001, Araha.8689s0016, Araha.7562s0003, Araha.12369s0008, Araha.2296s0009, Araha.11756s0312, Araha.16804s0016, Araha.5892s0002, Araha.2878s0004, Araha.35014s0003, Araha.0626s0008, Araha.13532s0012, Araha.3362s0025, Araha.6837s0006, Araha.1971s0015, Araha.9764s0015, Araha.30022s0004, Araha.15447s0005, Araha.10310s0007, Araha.31166s0001, Araha.4200s0002, Araha.14524s0008, Araha.1612s0021, Araha.1826s0003, Araha.10973s0006,
Araha.6604s0005, Araha.1514s0004, Araha.19000s0003, Araha.0971s0021, Araha.1138s0014, Araha.8775s0004, Araha.46613s0001, Araha.0881s0016, Araha.2214s0010, Araha.0138s0012, Araha.5855s0005, Araha.4820s0008, Araha.24854s0001, Araha.3353s0004, Araha.3405s0002, Araha.2112s0007, Araha.2779s0008, Araha.25971s0004, Araha.43517s0003, Araha.5498s0015, Araha.12146s0007, Araha.2112s0001, Araha.16550s0002, Araha.8372s0001, Araha.17303s0001,
Araha.17534s0002, Araha.4262s0012, Araha.34834s0006, Araha.9585s0004, Araha.10230s0011, Araha.35000s0002, Araha.10973s0007, Araha.3353s0003, Araha.3147s0012, Araha.18996s0001, Araha.7900s0004, Araha.0529s0002, Araha.12732s0003, Araha.0382s0003, Araha.0626s0007, Araha.1159s0010, Araha.29924s0003, Araha.5372s0002, Araha.9891s0004, Araha.7283s0009, Araha.1164s0012, Araha.24952s0001, Araha.4647s0017, Araha.1615s0012, Araha.6616s0006,
Araha.15609s0001, Araha.13516s0018, Araha.2760s0002, Araha.23444s0005, Araha.1138s0015, Araha.36669s0004, Araha.15883s0002, Araha.11265s0002, Araha.0503s0010

Regulon: Araha.14782s0006 targets
